Cell cycle organisation > organelle division > plastid division > peptidoglycan system > UDP-N-acetylmuramic acid pentapeptide formation > enzyme MurE
Prasinoderma coloniale, MapMan bin assignment (PLAZA 5.0)

Identifier: 13.6.1.8.2.3
Parent bin: Cell cycle organisation > organelle division > plastid division > peptidoglycan system > UDP-N-acetylmuramic acid pentapeptide formation

Genes assigned to this bin (1):
- PRCOL_00002248
